# Protein processing in endoplasmic reticulum - Rufibacter radiotolerans
KEGG pathway ruf04141
Organism: Rufibacter radiotolerans (Prokaryotes > Bacteria > Bacteroidota > Rufibacter)
Derived from the reference map by orthology, which does not show that the pathway is active here.
Only part of this genome's gene assignments is listed here.
Class: Genetic Information Processing > Folding, sorting and degradation

[Genes]
* TH63_18230: molecular chaperone Hsp90 [K04079]
